Glyoxylate cycle in Streptomyces luteoverticillatus

Class: Carbohydrate metabolism. Proteins placed by automatic annotation (unreviewed entries).

Sub-pathway: (S)-malate from isocitrate
Step 2 of 2: malate synthase (EC 2.3.3.9). Genes: aceB (EKH77_25535, A0A3S9PP81), EKH77_29245 (A0A3S9PQZ0)
  glyoxylate + acetyl-CoA + H2O = (S)-malate + CoA + H(+) [RHEA:18181]
